A KEGG organism pathway
Organism: Mycoplasmopsis verecunda (Prokaryotes > Bacteria > Mycoplasmatota > Mycoplasmopsis)
Projected from a reference pathway through KEGG orthologs, so not all of it need apply to this organism.

## Reactions
- Adenylyl-[sulfur-carrier protein] => Thiocarboxy-[sulfur-carrier protein]. [Enzyme]-S-sulfanylcysteine + Adenylyl-[sulfur-carrier protein] + Reduced acceptor <=> AMP + Thiocarboxy-[sulfur-carrier protein] + [Enzyme]-cysteine + Acceptor (R07461, EC 2.8.1.4). Catalysed by tRNA uracil 4-sulfurtransferase: thiI (SAM46_03280).
- Thiamin monophosphate => Thiamine. Thiamin monophosphate + H2O <=> Thiamine + Orthophosphate (R02135, EC 3.1.3.100). Catalysed by ribosome biogenesis GTPase / thiamine phosphate phosphatase: rsgA (SAM46_00665).
- Thiamin diphosphate => Thiamin monophosphate. Thiamin diphosphate + H2O <=> Thiamin monophosphate + Orthophosphate (R00615, EC 3.6.1.-). Catalysed by ribosome biogenesis GTPase / thiamine phosphate phosphatase: rsgA.
- Thiamin diphosphate => Thiamin triphosphate. Thiamin diphosphate + ADP <=> Thiamin triphosphate + AMP (R11319, EC 2.7.4.3). Catalysed by adenylate kinase: SAM46_00420.

The pathway described above: Thiamine metabolism - Mycoplasmopsis verecunda
KEGG pathway mver00730
Class: Metabolism > Metabolism of cofactors and vitamins
